L-phenylalanine degradation in Aspergillus calidoustus

Class: Amino-acid degradation. Proteins placed by automatic annotation (unreviewed entries).

Sub-pathway: acetoacetate and fumarate from L-phenylalanine
Step 6 of 6: fumarylacetoacetase (EC 3.7.1.2). Genes: ASPCAL06233 (A0A0U5C8T6), ASPCAL06367 (A0A0U5G056), ASPCAL12864 (A0A0U5GD62), ASPCAL02417 (A0A0U5GMN9), ASPCAL02854 (A0A0U5GNF8)
  4-fumarylacetoacetate + H2O = acetoacetate + fumarate + H(+) [RHEA:10244]

Not placed at a step:
Other members. Genes: ASPCAL07012 (A0A0U5C9W8), ASPCAL06368 (A0A0U5FZW7), ASPCAL05969 (A0A0U5G1M5), ASPCAL12181 (A0A0U5GEB5), ASPCAL02415 (A0A0U5GQ86), ASPCAL06370 (A0A0U5GW75)
